EMBL GEMs Lysinimicrobium rhizosphaerae NBRC 109397: TCA cycle
Organism: Lysinimicrobium rhizosphaerae NBRC 109397
3 reactions and 2 genes.
The model file names no subsystems; reactions are grouped by the subsystem or pathway that their identifiers have in BiGG, VMH, KEGG or MetaCyc, so a group may be only a fragment of its pathway.

1. Pyruvate carboxylase (PC), EC 6.4.1.1
   ATP + Bicarbonate + Pyruvate → ADP + H+ + Oxaloacetate + Phosphate  (cytosol)
   Genes: WP_062311612.1 or WP_062311726.1

2. Pyruvate dehydrogenase (dihydrolipoamide dehydrogenase) reversible (PDHcr), EC 1.8.1.4
   NAD+ + Dihydrolipoamide → H+ + NADH + Lipoamide  (cytosol)

3. Oxoglutarate dehydrogenase (lipoamide) (AKGDa), EC 1.2.4.2
   2-Oxoglutarate + H+ + Lipoamide ⇌ CO2 + S Succinyldihydrolipoamide  (cytosol)